Glycine biosynthesis in Andreprevotia lacus DSM 23236

Class: Amino-acid biosynthesis. Proteins placed by automatic annotation (unreviewed entries).

Sub-pathway: glycine from L-serine
Step 1 of 1: glycine hydroxymethyltransferase (EC 2.1.2.1). Genes: glyA (SAMN02745857_02181, A0A1W1XNI4)
  (6R)-5,10-methylene-5,6,7,8-tetrahydrofolate + glycine + H2O = (6S)-5,6,7,8-tetrahydrofolate + L-serine [RHEA:15481]
